Organism: Carpinus fangiana
Source: MapMan bin assignment (PLAZA 5.0)

Genes assigned to this bin (1):
- Cfa003691

MapMan bin: Secondary metabolism > terpenoids > methylerythritol phosphate (MEP) pathway > 1-deoxy-d-xylulose 5-phosphate import > D-xylulose 5-phosphate transporter
Identifier: 9.1.2.1.2
Parent bin: Secondary metabolism > terpenoids > methylerythritol phosphate (MEP) pathway > 1-deoxy-d-xylulose 5-phosphate import
